# DNA damage response > nucleotide excision repair (NER) > multi-functional TFIIh complex > core module > subunit SSL1

Organism: Dioscorea dumetorum
Source: MapMan bin assignment (PLAZA 5.0)

Genes assigned to this bin (2):
- DDU914G0233
- DDU917G0008

Identifier: 14.6.3.2.2
Parent bin: DNA damage response > nucleotide excision repair (NER) > multi-functional TFIIh complex > core module
